One subsystem of Path2Models BMID000000141115, a genome-scale metabolic model of Brugia malayi: 6 reactions and 8 genes.
The model assigns no subsystems; reactions are grouped by the KEGG pathway of their KEGG reaction, so a group may be only a fragment of its pathway. Arrows are two-way because the pipeline did not curate directions.

1. UDPgalactose:procollagen-5-hydroxy-L-lysine D-galactosyltransferase, EC 2.4.1.50
   H(+) + UDP + procollagen 5-(D-galactosyloxy)-L-lysine ⇌ UDP-alpha-D-galactose + a [procollagen]-5-hydroxy-L-lysine  (intracellular)
   Genes: Bm1 or Bm3050
   KEGG R03380

2. UDP-D-GlcNAc:O-L-fucosylpeptide 3-beta-N-acetyl-D-glucosaminyltransferase, EC 2.4.1.222
   UDP + MNXM9275 ⇌ UDP-N-acetyl-alpha-D-glucosamine(2-) + MNXM7901  (intracellular)
   Genes: Bm8617
   KEGG R09296

3. MNXR61099_i, EC 2.4.1.-
   UDP-D-glucose(2-) + MNXM7901 ⇌ MNXM13367 + UDP  (intracellular)
   Genes: Bm7363
   KEGG R09316

4. GDP-beta-L-fucose:polypeptide O-alpha-L-fucosyltransferase, EC 2.4.1.221
   GDP-beta-L-fucose(2-) + Protein serine ⇌ GDP(2-) + MNXM7901  (intracellular)
   Genes: Bm2217 or Bma-pad-2
   KEGG R09295

5. MNXR61094_i, EC 2.4.1.-
   UDP-N-acetyl-alpha-D-glucosamine(2-) + Protein serine ⇌ MNXM13377 + UDP  (intracellular)
   Genes: Bma-ogt-1
   KEGG R09304

6. MNXR60457_i, EC 2.4.1.-
   UDP + MNXM9317 ⇌ UDP-N-acetyl-alpha-D-glucosamine(2-) + MNXM7893  (intracellular)
   Genes: Bm5123
   KEGG R07619

Genes: Bm1, Bm3050, Bm7363, Bm8617, Bm2217, Bma-pad-2, Bma-ogt-1, Bm5123

Subsystem: Other types of O-glycan biosynthesis